# Naphthalene degradation - Yersinia hibernica CFS1934
KEGG pathway yhi00626
Organism: Yersinia hibernica CFS1934 (Prokaryotes > Bacteria > Enterobacteria > Yersinia)
Projected from a reference pathway through KEGG orthologs, so not all of it need apply to this organism.
Class: Metabolism > Xenobiotics biodegradation and metabolism

[Reactions]
1-Hydroxymethylnaphthalene => 1-Naphthaldehyde. 1-Hydroxymethylnaphthalene + NAD+ <=> 1-Naphthaldehyde + NADH + H+ (R06917, EC 1.1.1.1). Catalysed by S-(hydroxymethyl)glutathione dehydrogenase / alcohol dehydrogenase: D5F51_12035; acetaldehyde dehydrogenase / alcohol dehydrogenase: D5F51_09325.
(2-Naphthyl)methanol => 2-Naphthaldehyde. (2-Naphthyl)methanol + NAD+ <=> 2-Naphthaldehyde + NADH + H+ (R06927, EC 1.1.1.1). Catalysed by S-(hydroxymethyl)glutathione dehydrogenase / alcohol dehydrogenase: D5F51_12035; acetaldehyde dehydrogenase / alcohol dehydrogenase: D5F51_09325.
